Pathway: Pantothenate and CoA biosynthesis - Candidatus Competibacteraceae bacterium Lyne_18-Q3-R50-59_BATAC.383_cln
KEGG pathway cbly00770
Organism: Candidatus Competibacteraceae bacterium Lyne_18-Q3-R50-59_BATAC.383_cln (Prokaryotes > Bacteria > other Gammaproteobacteria > unclassified Gammaproteobacteria)
The steps and any description are KEGG's general ones. This genome's genes are matched to them by orthology.
Only part of this genome's gene assignments is listed here.
Class: Metabolism > Metabolism of cofactors and vitamins

## Coenzyme A biosynthesis, pantothenate => CoA (module M00120, complete in this genome)
1. Pantothenate => D-4'-Phosphopantothenate. Reaction R03018.
2. D-4'-Phosphopantothenate => (R)-4'-Phosphopantothenoyl-L-cysteine. CTP + D-4'-Phosphopantothenate + L-Cysteine <=> CMP + Diphosphate + (R)-4'-Phosphopantothenoyl-L-cysteine (R04231, EC 6.3.2.5). Catalysed by phosphopantothenoylcysteine decarboxylase / phosphopantothenate---cysteine ligase: coaBC (IPM89_11585).
3. (R)-4'-Phosphopantothenoyl-L-cysteine => Pantetheine 4'-phosphate. (R)-4'-Phosphopantothenoyl-L-cysteine <=> Pantetheine 4'-phosphate + CO2 (R03269, EC 4.1.1.36). Catalysed by phosphopantothenoylcysteine decarboxylase / phosphopantothenate---cysteine ligase: coaBC.
4. Pantetheine 4'-phosphate <=> Dephospho-CoA. ATP + Pantetheine 4'-phosphate <=> Diphosphate + Dephospho-CoA (R03035, EC 2.7.7.3). Catalysed by pantetheine-phosphate adenylyltransferase: coaD (IPM89_16205).
5. Dephospho-CoA => CoA. Reaction R00130.

## Pantothenate biosynthesis, valine/L-aspartate => pantothenate (module M00119, partly present)
1. L-Valine <=> 3-Methyl-2-oxobutanoic acid. L-Valine + 2-Oxoglutarate <=> 3-Methyl-2-oxobutanoic acid + L-Glutamate (R01214, EC 2.6.1.42). Catalysed by branched-chain amino acid aminotransferase: IPM89_13225.
2. 3-Methyl-2-oxobutanoic acid => 2-Dehydropantoate. 5,10-Methylenetetrahydrofolate + 3-Methyl-2-oxobutanoic acid + H2O <=> Tetrahydrofolate + 2-Dehydropantoate (R01226, EC 2.1.2.11). Catalysed by 3-methyl-2-oxobutanoate hydroxymethyltransferase: panB (IPM89_15210).
3. 2-Dehydropantoate <=> (R)-Pantoate. Reaction R02472.
4. New starting compound: L-Aspartate => beta-Alanine. Reaction R00489.
5. (R)-Pantoate + beta-Alanine => Pantothenate. ATP + (R)-Pantoate + beta-Alanine <=> AMP + Diphosphate + Pantothenate (R02473, EC 6.3.2.1). Catalysed by pantoate--beta-alanine ligase: IPM89_15205.

## Further reactions
* Pantetheine 4'-phosphate <=> Dephospho-CoA. Dephospho-CoA + H2O <=> Pantetheine 4'-phosphate + AMP (R03036, EC 3.6.1.9). Catalysed by nucleoside triphosphate diphosphatase: mazG (IPM89_10980).
* Pyruvate => (S)-2-Acetolactate. (S)-2-Acetolactate + CO2 <=> 2 Pyruvate (R00226, EC 2.2.1.6). Catalysed by acetolactate synthase I/III small subunit: ilvN (IPM89_15930).
* (S)-2-Acetolactate => (R)-2,3-Dihydroxy-3-methylbutanoate. (R)-2,3-Dihydroxy-3-methylbutanoate + NADP+ <=> (S)-2-Acetolactate + NADPH + H+ (R04439, EC 1.1.1.86). Catalysed by ketol-acid reductoisomerase: ilvC (IPM89_15925).
* (R)-2,3-Dihydroxy-3-methylbutanoate => 3-Methyl-2-oxobutanoic acid. (R)-2,3-Dihydroxy-3-methylbutanoate <=> 3-Methyl-2-oxobutanoic acid + H2O (R04441, EC 4.2.1.9). Catalysed by dihydroxy-acid dehydratase: ilvD (IPM89_08895).

## Modules complete in this genome
* Valine/isoleucine biosynthesis, pyruvate => valine / 2-oxobutanoate => isoleucine (M00019)
* Coenzyme A biosynthesis, pantothenate => CoA (M00120)
